Fatty acid biosynthesis in Candidatus Nitrosopelagicus brevis
Subsystem of KBase model GCF_000812185.1, a genome-scale metabolic model of Candidatus Nitrosopelagicus brevis. It holds 13 reactions and 3 genes.
The model file names no subsystems; reactions are grouped by the subsystem or pathway that their identifiers have in BiGG, VMH, KEGG or MetaCyc, so a group may be only a fragment of its pathway.

- ATP + H2CO3 + Holo-[carboxylase] <=> ADP + Phosphate + H+ + Carboxybiotin-carboxyl-carrier protein in the cytosol. biotin-carboxyl-carrier-protein:carbon-dioxide ligase (ADP-forming) (EC 6.3.4.14), encoded by T478_RS05765 and T478_RS02885.
- NADP + R-3-hydroxypalmitoyl-acyl-carrierprotein- <=> NADPH + 3-oxohexadecanoyl-acp in the cytosol. (3R)-3-Hydroxypalmitoyl-[acyl-carrier-protein]:NADP+ oxidoreductase (EC 1.1.1.100, 2.3.1.85, 2.3.1.86), encoded by T478_RS01610.
- NADP + D-3-Hydroxydodecanoyl-[acp] <=> NADPH + 3-oxododecanoyl-acp in the cytosol. (3R)-3-Hydroxydodecanoyl-[acyl-carrier-protein]:NADP+ oxidoreductase (EC 1.1.1.100, 2.3.1.85, 2.3.1.86), encoded by T478_RS01610.
- NADP + (R)-3-Hydroxydecanoyl-[acyl-carrier protein] <=> NADPH + H+ + 3-oxodecanoyl-acp in the cytosol. (3R)-3-Hydroxydecanoyl-[acyl-carrier-protein]:NADP+ oxidoreductase (EC 1.1.1.100, 2.3.1.85, 2.3.1.86), encoded by T478_RS01610.
- NADP + D-3-Hydroxyhexanoyl-[acp] <=> NADPH + 3-Oxohexanoyl-[acp] in the cytosol. (3R)-3-Hydroxyhexanoyl-[acyl-carrier-protein]:NADP+ oxidoreductase (EC 1.1.1.100, 2.3.1.85, 2.3.1.86), encoded by T478_RS01610.
- NADP + (R)-3-Hydroxybutanoyl-[acyl-carrier protein] <=> NADPH + Acetoacetyl-ACP in the cytosol. (3R)-3-Hydroxybutanoyl-[acyl-carrier protein]:NADP+ oxidoreductase (EC 1.1.1.100, 2.3.1.85, 2.3.1.86), encoded by T478_RS01610.
- CoA + CO2 + Acetoacetyl-ACP => Acetyl-CoA + Malonyl-acyl-carrierprotein- in the cytosol. FabH (EC 2.3.1.180), no gene assigned.
- NADP + HMA <=> NADPH + 3-oxotetradecanoyl-acp in the cytosol. (3R)-3-Hydroxytetradecanoyl-[acyl-carrier-protein]:NADP+ oxidoreductase (EC 1.1.1.100, 2.3.1.85, 2.3.1.86), encoded by T478_RS01610.
- NADP + (R)-3-Hydroxyoctanoyl-[acyl-carrier protein] <=> NADPH + H+ + 3-oxooctanoyl-acp in the cytosol. (3R)-3-Hydroxyoctanoyl-[acyl-carrier-protein]:NADP+ oxidoreductase (EC 1.1.1.100, 2.3.1.85, 2.3.1.86), encoded by T478_RS01610.
- 2 H2O + NADP + Tetradecenoyl-CoA => NADPH + O2 + 2 H+ + Myristoyl-CoA in the cytosol. Myristicoyl-CoA desaturase (n-C14:0CoA -> n-C14:1CoA), no gene assigned.
- H2O + 2 NADP + CO2 + Myristoyl-ACP + ACP => 2 NADPH + 2 H+ + Dodecanoyl-ACP + Malonyl-acyl-carrierprotein- in the cytosol. fatty-acyl-ACP synthase (n-C14:0ACP), mitochondrial, no gene assigned.
- PPi + AMP + Tetradecenoyl-CoA => ATP + CoA + tetradecenoate in the cytosol. fatty-acid--CoA ligase (tetradecenoate), peroxisomal, no gene assigned.
- ocdca + ACP => H2O + Octadecanoyl-ACP in the cytosol. fatty-acyl-ACP hydrolase (EC 3.1.2.14), no gene assigned.

Genes: T478_RS05765, T478_RS02885, T478_RS01610